L-lysine biosynthesis via AAA pathway in Endocarpon pusillum

Class: Amino-acid biosynthesis. Proteins placed by automatic annotation (unreviewed entries).

Sub-pathway: L-alpha-aminoadipate from 2-oxoglutarate
Step 1 of 5: homocitrate synthase (EC 2.3.3.14). Genes: LYS1 (GJ744_010134, A0A8H7AEN1)
  acetyl-CoA + 2-oxoglutarate + H2O = (2R)-homocitrate + CoA + H(+) [RHEA:12929]
Step 3 of 5: homoaconitate hydratase (EC 4.2.1.36). Genes: LYS4_5 (GJ744_011463, A0A8H7E159)
  (2R,3S)-homoisocitrate = cis-homoaconitate + H2O [RHEA:15485]

Sub-pathway: L-lysine from L-alpha-aminoadipate (fungal route)
Step 1 of 3: L-2-aminoadipate reductase (EC 1.2.1.95); L-aminoadipate-semialdehyde dehydrogenase (EC 1.2.1.31). Genes: LYS2 (GJ744_002747, A0A8H7E6A0)
  (S)-2-amino-6-oxohexanoate + AMP + diphosphate + NADP(+) = L-2-aminoadipate + NADPH + ATP + H(+) [RHEA:46936]
  (S)-2-amino-6-oxohexanoate + NADP(+) + H2O = L-2-aminoadipate + NADPH + 2 H(+) [RHEA:12304]
  (S)-2-amino-6-oxohexanoate + NAD(+) + H2O = L-2-aminoadipate + NADH + 2 H(+) [RHEA:12308]
Step 3 of 3: saccharopine dehydrogenase (NAD(+), L-lysine-forming) (EC 1.5.1.7). Genes: LYS4_2 (GJ744_003007, A0A8H7AB94)
  L-saccharopine + NAD(+) + H2O = L-lysine + 2-oxoglutarate + NADH + H(+) [RHEA:12440]
